# Protein homeostasis > ubiquitin-proteasome system > 26S proteasome > 19S regulatory particle > ATPase components > regulatory component RPT5

Organism: Cenchrus purpureus
Source: MapMan bin assignment (PLAZA 5.0)

Genes assigned to this bin (4):
GWHGAORA053421, GWHGAORA061221, GWHGAORA025644, GWHGAORA017150

Identifier: 19.2.5.2.1.5
Parent bin: Protein homeostasis > ubiquitin-proteasome system > 26S proteasome > 19S regulatory particle > ATPase components
